MapMan bin: Protein homeostasis > ubiquitin-proteasome system > ubiquitin-fold protein conjugation > SUMO conjugation (sumoylation) > SUMO activating E1 heterodimer > small component SAE1
Species: Zoysia japonica ssp. nagirizaki
Database: MapMan bin assignment (PLAZA 5.0)
Identifier: 19.2.2.2.2.1
Parent bin: Protein homeostasis > ubiquitin-proteasome system > ubiquitin-fold protein conjugation > SUMO conjugation (sumoylation) > SUMO activating E1 heterodimer

Genes assigned to this bin (1):
- Zjn_sc00023.1.g07050.1.sm.mkhc
